phytochelatins biosynthesis

Organism: Catharanthus roseus
Source: CroseusCyc enzyme list, placed on PMN pathways by enzyme name (computationally predicted pathway/genome database)

Identifier: PWY-6745
Synonyms: biosynthesis of heavy metal-binding ligands
Pathway class: Detoxification
Evidence in the reference record: computational

Summary (from the reference record of this pathway):
Phytochelatins are oligomers of glutathione that function as metal chelators and are vital for heavy metal detoxification by organisms [PMID 19224399]. They are widely distributed among living organisms including fungi, algae, nematodes and higher plants. Phytochelatins are formed by the action of the enzyme phytochelatin synthase [PMID 21369921]. The enzyme mechanism has been studied in detail and it appears that the substrate is glutathione molecules with blocked thiol groups. Increase in the amount of heavy metals leads to glutathione being blocked, which in turn results in increased phytochelatin synthase activity in the cells [PMID 19067014, 19017114]. In higher plants the phytochelatins are transported to the vacuoles for the sequestering of metal ions away from proteins in the cytosol.

Reaction steps:
1. a phytochelatin + glutathione => a phytochelatin + glycine (EC 2.3.2.15; 2.3.2.15-RXN)
   enzyme: phytochelatin synthase, encoded by CRO_117092, CRO_113639, CRO_134432

Genes (3): CRO_117092, CRO_113639, CRO_134432
